Pathway: Steroid degradation - Frankia alni
KEGG pathway fal00984
Organism: Frankia alni (Prokaryotes > Bacteria > Actinomycetota > Frankia)
Projected from a reference pathway through KEGG orthologs, so not all of it need apply to this organism.
Class: Metabolism > Xenobiotics biodegradation and metabolism

[Reactions]
  Cholesterol => Cholest-4-en-3-one. Cholesterol + Oxygen <=> Cholest-4-en-3-one + Hydrogen peroxide (R01459, EC 1.1.3.6). Catalysed by cholesterol oxidase: choA (FRAAL6768).
  Androstenedione => Androsta-1,4-diene-3,17-dione. Androstenedione + Acceptor <=> Androsta-1,4-diene-3,17-dione + Reduced acceptor (R09884, EC 1.3.99.4). Catalysed by 3-oxosteroid 1-dehydrogenase: FRAAL4374.
  3-Hydroxy-9,10-secoandrosta-1,3,5(10)-triene-9,17-dione => 3,4-Dihydroxy-9,10-secoandrosta-1,3,5(10)-triene-9,17-dione. 3-Hydroxy-9,10-secoandrosta-1,3,5(10)-triene-9,17-dione + Reduced FMN + Oxygen <=> 3,4-Dihydroxy-9,10-secoandrosta-1,3,5(10)-triene-9,17-dione + FMN + H2O (R09819, EC 1.14.14.12). Catalysed by 3-hydroxy-9,10-secoandrosta-1,3,5(10)-triene-9,17-dione monooxygenase reductase component: FRAAL1664.
  (2E)-3-[(3aS,4S,5R,7aS)-5-Hydroxy-7a-methyl-1-oxooctahydro-1H-inden-4-yl]prop-2-enoyl-CoA => 3-[(3aS,4S,5R,7aS)-5-Hydroxy-7a-methyl-1-oxooctahydro-1H-inden-4-yl]-3-hydroxypropanoyl-CoA. (2E)-3-[(3aS,4S,5R,7aS)-5-Hydroxy-7a-methyl-1-oxooctahydro-1H-inden-4-yl]prop-2-enoyl-CoA + H2O <=> 3-[(3aS,4S,5R,7aS)-5-Hydroxy-7a-methyl-1-oxooctahydro-1H-inden-4-yl]-3-hydroxypropanoyl-CoA (R13477, EC 4.2.1.-). Catalysed by enoyl-CoA hydratase: FRAAL3494.
  3-[(3aS,4S,5R,7aS)-5-Hydroxy-7a-methyl-1-oxooctahydro-1H-inden-4-yl]-3-hydroxypropanoyl-CoA <=> 3-[(3aS,4S,5R,7aS)-5-Hydroxy-7a-methyl-1-oxooctahydro-1H-inden-4-yl]-3-oxopropanoyl-CoA (R13478). Catalysed by 3-hydroxyl acyl-CoA dehydrogenase: FRAAL3794.
  3-[(3aS,4S,5R,7aS)-5-Hydroxy-7a-methyl-1-oxooctahydro-1H-inden-4-yl]-3-oxopropanoyl-CoA => Acetyl-CoA + (3aS,4S,5R,7aS)-5-Hydroxy-7a-methyl-1-oxooctahydro-1H-indene-4-carboxyl-CoA. 3-[(3aS,4S,5R,7aS)-5-Hydroxy-7a-methyl-1-oxooctahydro-1H-inden-4-yl]-3-oxopropanoyl-CoA + CoA <=> (3aS,4S,5R,7aS)-5-Hydroxy-7a-methyl-1-oxooctahydro-1H-indene-4-carboxyl-CoA + Acetyl-CoA (R13479, EC 2.3.1.16). Catalysed by acetyl-CoA acyltransferase: FRAAL2097, FRAAL2514, FRAAL3848, fadA (FRAAL4934), fadA (FRAAL5482).
  9-Carboxy-6-methyl-3,7-dioxononanoyl-CoA => Acetyl-CoA + 7-Carboxy-4-methyl-5-oxoheptanoyl-CoA. 9-Carboxy-6-methyl-3,7-dioxononanoyl-CoA + CoA <=> 7-Carboxy-4-methyl-5-oxoheptanoyl-CoA + Acetyl-CoA (R13483, EC 2.3.1.16). Catalysed by acetyl-CoA acyltransferase: FRAAL2097, FRAAL2514, FRAAL3848, fadA.
  (2E)-7-Carboxy-4-methyl-5-oxohept-2-enoyl-CoA => 7-Carboxy-3-hydroxy-4-methyl-5-oxoheptanoyl-CoA. (2E)-7-Carboxy-4-methyl-5-oxohept-2-enoyl-CoA + H2O <=> 7-Carboxy-3-hydroxy-4-methyl-5-oxoheptanoyl-CoA (R13485, EC 4.2.1.-). Catalysed by enoyl-CoA hydratase: FRAAL3484.
  (25R)-3-Oxocholest-4-en-26-oyl-CoA <=> (25S)-3-Oxocholest-4-en-26-oyl-CoA (R13462, EC 5.1.99.4). Catalysed by alpha-methylacyl-CoA racemase: FRAAL3385, FRAAL3468, FRAAL4768.
  5alpha-Androstane-3,17-dione => Androstenedione. 5alpha-Androstane-3,17-dione + Acceptor <=> Androstenedione + Reduced acceptor (R01834, EC 1.3.99.5). Catalysed by 3-oxo-5alpha-steroid 4-dehydrogenase: FRAAL3038.
  5-Androstene-3,17-dione <=> Androstenedione (R09955, EC 5.3.3.1). Catalysed by steroid Delta-isomerase: hypothetical protein (FRAAL4373).
  3,24-Dioxocholest-4-en-26-oyl-CoA => Propanoyl-CoA + 3-Oxochol-4-en-24-oyl-CoA. 3,24-Dioxocholest-4-en-26-oyl-CoA + CoA <=> 3-Oxochol-4-en-24-oyl-CoA + Propanoyl-CoA (R13467, EC 2.3.1.16). Catalysed by acetyl-CoA acyltransferase: FRAAL2097, FRAAL2514, FRAAL3848, fadA.
  3,22-Dioxochol-4-en-24-oyl-CoA => Acetyl-CoA + 3-Oxopregnene-20-carboxyl-CoA. 3,22-Dioxochol-4-en-24-oyl-CoA + CoA <=> 3-Oxopregnene-20-carboxyl-CoA + Acetyl-CoA (R13471, EC 2.3.1.16). Catalysed by acetyl-CoA acyltransferase: FRAAL2097, FRAAL2514, FRAAL3848, fadA.
